# Terpenoid backbone biosynthesis - Burkholderia pseudomultivorans
KEGG pathway bpsl00900
Organism: Burkholderia pseudomultivorans (Prokaryotes > Bacteria > Betaproteobacteria > Burkholderia)
Projected from a reference pathway through KEGG orthologs, so not all of it need apply to this organism.
Class: Metabolism > Metabolism of terpenoids and polyketides

Terpenoids, also known as isoprenoids, are a large class of natural products consisting of isoprene (C5) units. There are two biosynthetic pathways, the mevalonate pathway and the non-mevalonate pathway or the MEP/DOXP pathway, for the terpenoid building blocks: isopentenyl diphosphate (IPP) and dimethylallyl diphosphate (DMAPP). The action of prenyltransferases then generates higher-order building blocks: geranyl diphosphate (GPP), farsenyl diphosphate (FPP), and geranylgeranyl diphosphate (GGPP), which are the precursors of monoterpenoids (C10), sesquiterpenoids (C15), and diterpenoids (C20), respectively. Condensation of these building blocks gives rise to the precursors of sterols (C30) and carotenoids (C40). The MEP/DOXP pathway is absent in higher animals and fungi, but in green plants the MEP/DOXP and mevalonate pathways co-exist in separate cellular compartments. The MEP/DOXP pathway, operating in the plastids, is responsible for the formation of essential oil monoterpenes and linalyl acetate, some sesquiterpenes, diterpenes, and carotenoids and phytol. The mevalonate pathway, operating in the cytosol, gives rise to triterpenes, sterols, and most sesquiterpenes.

[C5 isoprenoid biosynthesis, non-mevalonate pathway (module M00096, partly present)]
1. D-Glyceraldehyde 3-phosphate + Pyruvate <=> 1-Deoxy-D-xylulose 5-phosphate. Pyruvate + D-Glyceraldehyde 3-phosphate <=> 1-Deoxy-D-xylulose 5-phosphate + CO2 (R05636, EC 2.2.1.7). Catalysed by 1-deoxy-D-xylulose-5-phosphate synthase: WS57_09505.
2. 1-Deoxy-D-xylulose 5-phosphate => 2-C-Methyl-D-erythritol 4-phosphate. 2-C-Methyl-D-erythritol 4-phosphate + NADP+ <=> 1-Deoxy-D-xylulose 5-phosphate + NADPH + H+ (R05688, EC 1.1.1.267). Catalysed by 1-deoxy-D-xylulose-5-phosphate reductoisomerase: WS57_28620.
3. 2-C-Methyl-D-erythritol 4-phosphate => 4-(Cytidine 5'-diphospho)-2-C-methyl-D-erythritol. 2-C-Methyl-D-erythritol 4-phosphate + CTP <=> 4-(Cytidine 5'-diphospho)-2-C-methyl-D-erythritol + Diphosphate (R05633, EC 2.7.7.60). Catalysed by 2-C-methyl-D-erythritol 4-phosphate cytidylyltransferase: WS57_28280.
4. 4-(Cytidine 5'-diphospho)-2-C-methyl-D-erythritol => 2-Phospho-4-(cytidine 5'-diphospho)-2-C-methyl-D-erythritol. 4-(Cytidine 5'-diphospho)-2-C-methyl-D-erythritol + ATP <=> 2-Phospho-4-(cytidine 5'-diphospho)-2-C-methyl-D-erythritol + ADP (R05634, EC 2.7.1.148). Catalysed by 4-diphosphocytidyl-2-C-methyl-D-erythritol kinase: ipk (WS57_32760).
5. 2-Phospho-4-(cytidine 5'-diphospho)-2-C-methyl-D-erythritol => 2-C-Methyl-D-erythritol 2,4-cyclodiphosphate. 2-Phospho-4-(cytidine 5'-diphospho)-2-C-methyl-D-erythritol <=> 2-C-Methyl-D-erythritol 2,4-cyclodiphosphate + CMP (R05637, EC 4.6.1.12). Catalysed by 2-C-methyl-D-erythritol 2,4-cyclodiphosphate synthase: WS57_28275.
6. 2-C-Methyl-D-erythritol 2,4-cyclodiphosphate => 1-Hydroxy-2-methyl-2-butenyl 4-diphosphate. 2-C-Methyl-D-erythritol 2,4-cyclodiphosphate + 2 Reduced ferredoxin <=> 1-Hydroxy-2-methyl-2-butenyl 4-diphosphate + H2O + 2 Oxidized ferredoxin (R08689, EC 1.17.7.1). Catalysed by (E)-4-hydroxy-3-methylbut-2-enyl-diphosphate synthase: ispG (WS57_27375). Alternatively: 1-Hydroxy-2-methyl-2-butenyl 4-diphosphate + H2O + Oxidized flavodoxin <=> 2-C-Methyl-D-erythritol 2,4-cyclodiphosphate + Reduced flavodoxin (R10859, EC 1.17.7.3). Catalysed by (E)-4-hydroxy-3-methylbut-2-enyl-diphosphate synthase: ispG.
7. 1-Hydroxy-2-methyl-2-butenyl 4-diphosphate => Isopentenyl diphosphate. 1-Hydroxy-2-methyl-2-butenyl 4-diphosphate + 2 Reduced ferredoxin + 2 H+ <=> Isopentenyl diphosphate + 2 Oxidized ferredoxin + H2O (R05884, EC 1.17.7.4). Catalysed by 4-hydroxy-3-methylbut-2-en-1-yl diphosphate reductase: WS57_00715, ispH (WS57_31285).
8. Isopentenyl diphosphate <=> Dimethylallyl diphosphate. Reaction R01123. No gene is listed for this step.

[C10-C20 isoprenoid biosynthesis, bacteria (module M00364, partly present)]
1. Dimethylallyl diphosphate + Isopentenyl diphosphate => Geranyl diphosphate. Dimethylallyl diphosphate + Isopentenyl diphosphate <=> Diphosphate + Geranyl diphosphate (R01658, EC 2.5.1.1). Catalysed by farnesyl diphosphate synthase: WS57_09510.
2. Geranyl diphosphate + Isopentenyl diphosphate => trans,trans-Farnesyl diphosphate. Geranyl diphosphate + Isopentenyl diphosphate <=> Diphosphate + trans,trans-Farnesyl diphosphate (R02003, EC 2.5.1.10). Catalysed by farnesyl diphosphate synthase: WS57_09510.
3. trans,trans-Farnesyl diphosphate + Isopentenyl diphosphate => Geranylgeranyl diphosphate. Reaction R02061. No gene is listed for this step.

[Further reactions]
Acetyl-CoA <=> Acetoacetyl-CoA. 2 Acetyl-CoA <=> CoA + Acetoacetyl-CoA (R00238, EC 2.3.1.16, 2.3.1.9). Catalysed by acetyl-CoA C-acetyltransferase: WS57_14245, WS57_14950, WS57_17065, WS57_27260, WS57_32615, WS57_03660, WS57_05985, WS57_27850.
trans-Anhydromevalonate 5-phosphate => Isopentenyl phosphate. trans-Anhydromevalonate 5-phosphate <=> Isopentenyl phosphate + CO2 (R12895, EC 4.1.1.126). Catalysed by flavin prenyltransferase: WS57_17160, WS57_19960.
1-Hydroxy-2-methyl-2-butenyl 4-diphosphate => Dimethylallyl diphosphate. Dimethylallyl diphosphate + 2 Oxidized ferredoxin + H2O <=> 1-Hydroxy-2-methyl-2-butenyl 4-diphosphate + 2 Reduced ferredoxin + 2 H+ (R08210, EC 1.17.7.4). Catalysed by 4-hydroxy-3-methylbut-2-en-1-yl diphosphate reductase: WS57_00715, ispH.
trans,trans-Farnesyl diphosphate => di-trans,poly-cis-Undecaprenyl diphosphate. trans,trans-Farnesyl diphosphate + 8 Isopentenyl diphosphate <=> di-trans,poly-cis-Undecaprenyl diphosphate + 8 Diphosphate (R06447, EC 2.5.1.31). Catalysed by undecaprenyl diphosphate synthase: WS57_28630.
trans,trans-Farnesyl diphosphate => all-trans-Octaprenyl diphosphate. trans,trans-Farnesyl diphosphate + 5 Isopentenyl diphosphate <=> all-trans-Octaprenyl diphosphate + 5 Diphosphate (R09248, EC 2.5.1.90). Catalysed by octaprenyl-diphosphate synthase: WS57_20355.
S-Farnesyl protein => Protein C-terminal S-farnesyl-L-cysteine. S-Farnesyl protein + H2O <=> Protein C-terminal S-farnesyl-L-cysteine + Peptide (R09845, EC 3.4.24.84). Catalysed by STE24 endopeptidase: WS57_22935.

[Compounds on the reference map, across all species]
Pyruvate; Acetyl-CoA; D-Glyceraldehyde 3-phosphate; Isopentenyl diphosphate; Dimethylallyl diphosphate; Acetoacetyl-CoA; Geranyl diphosphate; Geranylgeranyl diphosphate; (S)-3-Hydroxy-3-methylglutaryl-CoA; (R)-Mevalonate; trans,trans-Farnesyl diphosphate; (R)-5-Phosphomevalonate; (2E,6E)-Farnesol; (R)-5-Diphosphomevalonate; all-trans-Hexaprenyl diphosphate; cis-1,4-Polyisoprene; 2-trans,6-trans-Farnesal; all-trans-Nonaprenyl diphosphate; all-trans-Octaprenyl diphosphate; all-trans-Heptaprenyl diphosphate; Protein C-terminal S-farnesyl-L-cysteine; di-trans,poly-cis-Undecaprenyl diphosphate; Protein C-terminal S-farnesyl-L-cysteine methyl ester; Phytyl diphosphate; ditrans,polycis-Polyprenyl diphosphate; Polyprenol; 2-C-Methyl-D-erythritol 4-phosphate; 4-(Cytidine 5'-diphospho)-2-C-methyl-D-erythritol; 2-Phospho-4-(cytidine 5'-diphospho)-2-C-methyl-D-erythritol; 1-Deoxy-D-xylulose 5-phosphate; 2-C-Methyl-D-erythritol 2,4-cyclodiphosphate; 1-Hydroxy-2-methyl-2-butenyl 4-diphosphate; Isoprene; 2-cis,6-trans-Farnesyl diphosphate; all-trans-Decaprenyl diphosphate; trans,octacis-Decaprenyl diphosphate; Farnesylcysteine; 2-cis,6-cis-Farnesyl diphosphate; tritrans,heptacis-Undecaprenyl diphosphate; trans,polycis-Polyprenyl diphosphate; S-Farnesyl protein; trans,trans-Farnesyl phosphate; Isopentenyl phosphate; (R)-Mevalonate 3-phosphate; (R)-Mevalonate 3,5-bisphosphate; trans-Anhydromevalonate 5-phosphate

[Related pathways]
Glycolysis / Gluconeogenesis; Steroid biosynthesis; Ubiquinone and other terpenoid-quinone biosynthesis; Cysteine and methionine metabolism; Carotenoid biosynthesis; Sesquiterpenoid and triterpenoid biosynthesis
